MapMan bin: RNA processing > RNA modification > adenosine deamination > TAD2-TAD3 tRNA adenosine deaminase complex
Species: Durio zibethinus
Database: MapMan bin assignment (PLAZA 5.0)
Identifier: 16.5.1.2
Parent bin: RNA processing > RNA modification > adenosine deamination
Child terms with annotated genes: RNA processing > RNA modification > adenosine deamination > TAD2-TAD3 tRNA adenosine deaminase complex > component TAD2 (1); RNA processing > RNA modification > adenosine deamination > TAD2-TAD3 tRNA adenosine deaminase complex > component TAD3 (1)

RNA processing > RNA modification > adenosine deamination > TAD2-TAD3 tRNA adenosine deaminase complex > component TAD2 (1):
- Duzib170G0568

RNA processing > RNA modification > adenosine deamination > TAD2-TAD3 tRNA adenosine deaminase complex > component TAD3 (1):
Duzib177G0343
